Pathway: Alanine, aspartate and glutamate metabolism - Gemmatimonas phototrophica
KEGG pathway gph00250
Organism: Gemmatimonas phototrophica (Prokaryotes > Bacteria > Gemmatimonadota > Gemmatimonas)
The steps and any description are KEGG's general ones. This genome's genes are matched to them by orthology.
Only part of this genome's gene assignments is listed here.
Class: Metabolism > Amino acid metabolism

[Reactions]
  Succinate semialdehyde => Succinate. Succinate semialdehyde + NAD+ + H2O <=> Succinate + NADH + H+ (R00713, EC 1.2.1.16). Catalysed by succinate-semialdehyde dehydrogenase / glutarate-semialdehyde dehydrogenase: gabD (GEMMAAP_15160).
  Succinate semialdehyde => Succinate. Succinate semialdehyde + NADP+ + H2O <=> Succinate + NADPH + H+ (R00714, EC 1.2.1.16, 1.2.1.79). Catalysed by succinate-semialdehyde dehydrogenase / glutarate-semialdehyde dehydrogenase: gabD.
  L-Glutamate <=> Ammonia + 2-Oxoglutarate. L-Glutamate + NAD+ + H2O <=> 2-Oxoglutarate + Ammonia + NADH + H+ (R00243, EC 1.4.1.3). Catalysed by glutamate dehydrogenase (NAD(P)+): GEMMAAP_08675, GEMMAAP_17625.
  L-Glutamate <=> Ammonia + 2-Oxoglutarate. L-Glutamate + NADP+ + H2O <=> 2-Oxoglutarate + Ammonia + NADPH + H+ (R00248, EC 1.4.1.3). Catalysed by glutamate dehydrogenase (NAD(P)+): GEMMAAP_08675, GEMMAAP_17625.
  L-Glutamate => L-Glutamine. ATP + L-Glutamate + Ammonia <=> ADP + Orthophosphate + L-Glutamine (R00253, EC 6.3.1.2). Catalysed by glutamine synthetase: GEMMAAP_01435, GEMMAAP_01685.
  L-Glutamine => Ammonia + L-Glutamate. L-Glutamine + H2O <=> L-Glutamate + Ammonia (R00256, EC 3.5.1.2, 6.3.5.5). Catalysed by carbamoyl-phosphate synthase large subunit: carB (GEMMAAP_10225); phosphoribosylformylglycinamidine synthase subunit PurQ / glutaminase: GEMMAAP_09380.
  L-Glutamine => Carbamoyl phosphate. 2 ATP + L-Glutamine + HCO3- + H2O <=> 2 ADP + Orthophosphate + L-Glutamate + Carbamoyl phosphate (R00575, EC 6.3.5.5). Catalysed by carbamoyl-phosphate synthase large subunit: carB.
  L-Alanine => Pyruvate. L-Alanine + Glyoxylate <=> Pyruvate + Glycine (R00369, EC 2.6.1.44). Catalysed by alanine-glyoxylate transaminase / serine-glyoxylate transaminase / serine-pyruvate transaminase: GEMMAAP_18470.
  L-Aspartate <=> Oxaloacetate. L-Aspartate + 2-Oxoglutarate <=> Oxaloacetate + L-Glutamate (R00355, EC 2.6.1.1). Catalysed by aspartate aminotransferase: GEMMAAP_04675.
  L-Aspartate => Fumarate. L-Aspartate <=> Fumarate + Ammonia (R00490, EC 4.3.1.1). Catalysed by aspartate ammonia-lyase: aspA (GEMMAAP_03225).
  L-Aspartate <=> L-Asparagine. ATP + L-Aspartate + L-Glutamine + H2O <=> AMP + Diphosphate + L-Asparagine + L-Glutamate (R00578, EC 6.3.5.4). Catalysed by asparagine synthase (glutamine-hydrolysing): GEMMAAP_02415, GEMMAAP_14010.
  L-Aspartate => N-(L-Arginino)succinate. ATP + L-Citrulline + L-Aspartate <=> AMP + Diphosphate + N-(L-Arginino)succinate (R01954, EC 6.3.4.5). Catalysed by argininosuccinate synthase: GEMMAAP_00935.
  N-(L-Arginino)succinate => Fumarate. N-(L-Arginino)succinate <=> Fumarate + L-Arginine (R01086, EC 4.3.2.1). Catalysed by argininosuccinate lyase: GEMMAAP_01180.
